One subsystem of EMBL GEMs Flectobacillus major DSM 103, a genome-scale metabolic model of Flectobacillus major DSM 103: 3 reactions and 7 genes.
The model file names no subsystems; reactions are grouped by the subsystem or pathway that their identifiers have in BiGG, VMH, KEGG or MetaCyc, so a group may be only a fragment of its pathway.

1. Fumarate reductase / succinate dehydrogenase (irreversible) (periplasmic, membrane potential dissipating)
   Menaquinone 8 [cytosol] + Succinate [cytosol] + 2 H+ [periplasm] -> Fumarate [cytosol] + 2 H+ [cytosol] + Menaquinol 8 [cytosol]
   Genes: WP_026997433.1 and WP_026998015.1 and WP_026998016.1

2. Glycerol-3-phosphate dehydrogenase (FAD), EC 1.1.99.5
   FAD + Glycerol 3-phosphate -> Dihydroxyacetone phosphate + FADH2  (cytosol)
   Genes: WP_081681341.1

3. Inositol 2-dehydrogenase, EC 1.1.1.18
   Myo-Inositol + NAD+ -> H+ + NADH + 2-Inosose  (cytosol)
   Genes: WP_026995516.1 or WP_026997138.1 or WP_044171770.1

Subsystem: Central Metabolism